A KEGG organism pathway
Organism: Lynx rufus (bobcat) (Eukaryotes > Animals > Mammals > Carnivora)
Genes are placed on KEGG's reference pathway by orthology. The organism may not use every step.

## Reaction sequence 1 (genes listed for only part of it)
Step 1: L-Histidine => Urocanate. L-Histidine <=> Urocanate + Ammonia (R01168, EC 4.3.1.3). Catalysed by histidine ammonia-lyase: HAL (124502594).
Step 2: Urocanate => 4-Imidazolone-5-propanoate. 4-Imidazolone-5-propanoate <=> Urocanate + H2O (R02914, EC 4.2.1.49). Catalysed by urocanate hydratase: UROC1 (124524947).
Step 3: 4-Imidazolone-5-propanoate => N-Formimino-L-glutamate. 4-Imidazolone-5-propanoate + H2O <=> N-Formimino-L-glutamate (R02288, EC 3.5.2.7). Catalysed by imidazolonepropionase: AMDHD1 (124502452).
Step 4: N-Formimino-L-glutamate => N-Formyl-L-glutamate. Reaction R02286. No gene is listed for this step.
Step 5: N-Formyl-L-glutamate => L-Glutamate. Reaction R00525. No gene is listed for this step.
Alternative to steps 4-5: N-Formimino-L-glutamate <=> L-Glutamate. 5-Formiminotetrahydrofolate + L-Glutamate <=> Tetrahydrofolate + N-Formimino-L-glutamate (R02287, EC 2.1.2.5). Catalysed by glutamate formiminotransferase / formiminotetrahydrofolate cyclodeaminase: FTCD (124526850).

## Further reactions
N(pi)-Methyl-L-histidine => beta-Alanyl-N(pi)-methyl-L-histidine. ATP + N(pi)-Methyl-L-histidine + beta-Alanine <=> ADP + Orthophosphate + beta-Alanyl-N(pi)-methyl-L-histidine (R03286, EC 6.3.2.11). Catalysed by carnosine synthase: CARNS1 (124506130).
beta-Alanyl-N(pi)-methyl-L-histidine => N(pi)-Methyl-L-histidine. beta-Alanyl-N(pi)-methyl-L-histidine + H2O <=> beta-Alanine + N(pi)-Methyl-L-histidine (R03288, EC 3.4.13.20). Catalysed by beta-Ala-His dipeptidase: CNDP1 (124517100).
Imidazole-4-acetaldehyde => Imidazole-4-acetate. Imidazole-4-acetaldehyde + NAD+ + H2O <=> Imidazole-4-acetate + NADH + H+ (R04065, EC 1.2.1.3). Catalysed by aldehyde dehydrogenase (NAD+): ALDH16A1 (124510915), ALDH2 (124518253), ALDH1B1 (124526181), ALDH3A2 (124519553); aldehyde dehydrogenase family 9 member A1: ALDH9A1 (124509924); aldehyde dehydrogenase family 7 member A1: ALDH7A1 (124515272).
N-Formyl-L-aspartate => L-Aspartate. N-Formyl-L-aspartate + H2O <=> Formate + L-Aspartate (R00526, EC 3.5.1.15). Catalysed by aspartoacylase: ASPA (124513531).
L-Histidine => Carnosine. ATP + L-Histidine + beta-Alanine <=> ADP + Orthophosphate + Carnosine (R01164, EC 6.3.2.11). Catalysed by carnosine synthase: CARNS1.
Carnosine => L-Histidine. Carnosine + H2O <=> beta-Alanine + L-Histidine (R01166, EC 3.4.13.18, 3.4.13.20). Catalysed by beta-Ala-His dipeptidase: CNDP1; cytosolic nonspecific dipeptidase: CNDP2 (124517054).
L-Histidine => Histamine. L-Histidine <=> Histamine + CO2 (R01167, EC 4.1.1.22). Catalysed by histidine decarboxylase: HDC (124508599).
Histamine => Imidazole-4-acetaldehyde. Histamine + Oxygen + H2O <=> Imidazole-4-acetaldehyde + Ammonia + Hydrogen peroxide (R02150, EC 1.4.3.22). Catalysed by diamine oxidase: AOC1 (124522887).
Histamine => N-Methylhistamine. S-Adenosyl-L-methionine + Histamine <=> S-Adenosyl-L-homocysteine + N-Methylhistamine (R02155, EC 2.1.1.8). Catalysed by histamine N-methyltransferase: HNMT (124516223).
N-Methylhistamine => Methylimidazole acetaldehyde. N-Methylhistamine + H2O + Oxygen <=> Methylimidazole acetaldehyde + Ammonia + Hydrogen peroxide (R04674, EC 1.4.3.22, 1.4.3.4). Catalysed by monoamine oxidase: MAOB (124509467), MAOA (124509695); diamine oxidase: AOC1.
Methylimidazole acetaldehyde => Methylimidazoleacetic acid. Methylimidazole acetaldehyde + NAD+ + H2O <=> Methylimidazoleacetic acid + NADH + H+ (R04996, EC 1.2.1.5). Catalysed by aldehyde dehydrogenase (NAD(P)+): ALDH3B1 (124504818), 124505161, ALDH3A1 (124519693).
Carnosine => beta-Alanyl-N(pi)-methyl-L-histidine. S-Adenosyl-L-methionine + Carnosine <=> S-Adenosyl-L-homocysteine + beta-Alanyl-N(pi)-methyl-L-histidine (R02144, EC 2.1.1.22). Catalysed by carnosine N-methyltransferase: CARNMT1 (124528556).

## Compounds on the reference map, across all species
L-Glutamate; 2-Oxoglutarate; L-Aspartate; 5-Phospho-alpha-D-ribose 1-diphosphate; L-Histidine; Carnosine; Histamine; N-Formimino-L-glutamate; Urocanate; L-Histidinol; N-Formyl-L-aspartate; N-Formyl-L-glutamate; L-Histidinol phosphate; N(pi)-Methyl-L-histidine; beta-Alanyl-N(pi)-methyl-L-histidine; 3-(Imidazol-4-yl)-2-oxopropyl phosphate; L-Histidinal; 1-(5-Phospho-D-ribosyl)-ATP; Phosphoribosyl-AMP; Imidazole-4-acetate; Imidazol-5-yl-pyruvate; N-Formimino-L-aspartate; 4-Imidazolone-5-propanoate; 1-(5-Phosphoribosyl)imidazole-4-acetate; D-erythro-1-(Imidazol-4-yl)glycerol 3-phosphate; 1-(5'-Phosphoribosyl)-5-amino-4-imidazolecarboxamide; 5-(5-Phospho-D-ribosylaminoformimino)-1-(5-phosphoribosyl)-imidazole-4-carboxamide; N-(5'-Phospho-D-1'-ribulosylformimino)-5-amino-1-(5''-phospho-D-ribosyl)-4-imidazolecarboxamide; N-Methylhistamine; Imidazole-4-acetaldehyde; (1-Ribosylimidazole)-4-acetate; 4-Imidazolone-5-acetate; 4-(beta-Acetylaminoethyl)imidazole; Hydantoin-5-propionate; Imidazole lactate; Ergothioneine; Thiourocanic acid; 4-Oxoglutaramate; Hercynine; Methylimidazole acetaldehyde; Methylimidazoleacetic acid; N-Carbamyl-L-glutamate; Isoglutamine; Formylisoglutamine; Dihydrourocanate; S-(Hercyn-2-yl)-L-cysteine S-oxide; gamma-L-Glutamyl-S-(hercyn-2-yl)-L-cysteine S-oxide

Name of this pathway: Histidine metabolism - Lynx rufus (bobcat)
KEGG pathway lruf00340
Class: Metabolism > Amino acid metabolism

## Modules complete in this genome
Histidine degradation, histidine => N-formiminoglutamate => glutamate (M00045)

## Related pathways
Pentose phosphate pathway; Purine metabolism; Alanine, aspartate and glutamate metabolism
